One subsystem of EMBL GEMs Thalassomonas actiniarum A5K 106, a genome-scale metabolic model of Thalassomonas actiniarum A5K 106: 57 reactions and 37 genes.
The model file names no subsystems; reactions are grouped by the subsystem or pathway that their identifiers have in BiGG, VMH, KEGG or MetaCyc, so a group may be only a fragment of its pathway.

1. Acyl-CoA dehydrogenase (butanoyl-CoA), EC 1.3.99.3
   Butanoyl-CoA + FAD <=> Crotonoyl-CoA + FADH2  (cytosol)
   Genes: WP_044830346.1 or WP_044831706.1 or WP_044831899.1 or WP_044833886.1 or WP_084693048.1

2. 3-hydroxyacyl-CoA dehydratase (3-hydroxybutanoyl-CoA), EC 4.2.1.55
   (S)-3-Hydroxybutanoyl-CoA <=> Crotonoyl-CoA + H2O  (cytosol)
   Genes: WP_044831339.1 or WP_044833556.1 or WP_044833885.1 or WP_044835702.1 or WP_084692441.1 or WP_084692883.1

3. Acyl-CoA dehydrogenase (hexanoyl-CoA), EC 1.3.99.3
   FAD + Hexanoyl-CoA (n-C6:0CoA) <=> FADH2 + Trans-Hex-2-enoyl-CoA  (cytosol)
   Genes: WP_044830346.1 or WP_044831706.1 or WP_044831899.1 or WP_044833886.1 or WP_084693048.1

4. 3-hydroxyacyl-CoA dehydratase (3-hydroxyhexanoyl-CoA), EC 4.2.1.74
   (S)-3-Hydroxyhexanoyl-CoA <=> H2O + Trans-Hex-2-enoyl-CoA  (cytosol)
   Genes: WP_044831339.1 or WP_044833556.1 or WP_044833885.1 or WP_044835702.1 or WP_084692441.1 or WP_084692883.1

5. Acyl-CoA dehydrogenase (octanoyl-CoA), EC 1.3.99.3
   FAD + Octanoyl-CoA (n-C8:0CoA) <=> FADH2 + Trans-Oct-2-enoyl-CoA  (cytosol)
   Genes: WP_044830346.1 or WP_044831706.1 or WP_044831899.1 or WP_044833886.1 or WP_084693048.1

6. 3-hydroxyacyl-CoA dehydratase (3-hydroxyoctanoyl-CoA), EC 4.2.1.74
   (S)-3-Hydroxyoctanoyl-CoA <=> H2O + Trans-Oct-2-enoyl-CoA  (cytosol)
   Genes: WP_044831339.1 or WP_044833556.1 or WP_044833885.1 or WP_044835702.1 or WP_084692441.1 or WP_084692883.1

7. Acyl-CoA dehydrogenase (dodecanoyl-CoA), EC 1.3.99.3
   Dodecanoyl-CoA (n-C12:0CoA) + FAD => Trans-Dodec-2-enoyl-CoA + FADH2  (cytosol)
   Genes: WP_044830346.1 or WP_044831706.1 or WP_044831899.1 or WP_044833886.1 or WP_084693048.1

8. 3-hydroxyacyl-CoA dehydratase (3-hydroxydodecanoyl-CoA), EC 4.2.1.74
   (S)-3-Hydroxydodecanoyl-CoA <=> Trans-Dodec-2-enoyl-CoA + H2O  (cytosol)
   Genes: WP_044831339.1 or WP_044833556.1 or WP_044833885.1 or WP_044835702.1 or WP_084692441.1 or WP_084692883.1

9. Acyl-CoA dehydrogenase (tetradecanoyl-CoA), EC 1.3.99.3
   FAD + Tetradecanoyl-CoA (n-C14:0CoA) <=> FADH2 + Trans-Tetradec-2-enoyl-CoA  (cytosol)
   Genes: WP_044830346.1 or WP_044831706.1 or WP_044831899.1 or WP_044833886.1 or WP_084693048.1

10. 3-cis-2-trans-enoyl-CoA isomerase, EC 5.3.3.8
   Tetradecenoyl-CoA (n-C14:1CoA) <=> Trans-Tetradec-2-enoyl-CoA  (cytosol)
   Genes: WP_044831339.1 or WP_044833556.1 or WP_044833885.1 or WP_044835702.1 or WP_084692902.1

11. 3-hydroxyacyl-CoA dehydratase (3-hydroxytetradecanoyl-CoA), EC 4.2.1.74
   (S)-3-Hydroxytetradecanoyl-CoA <=> H2O + Trans-Tetradec-2-enoyl-CoA  (cytosol)
   Genes: WP_044831339.1 or WP_044833556.1 or WP_044833885.1 or WP_044835702.1 or WP_084692441.1 or WP_084692883.1

12. Acyl-CoA dehydrogenase (octadecanoyl-CoA)
   FAD + Stearoyl-CoA (n-C18:0CoA) <=> FADH2 + Trans-Octadec-2-enoyl-CoA  (cytosol)
   Genes: WP_044830346.1 or WP_044831706.1 or WP_044831899.1 or WP_044833886.1 or WP_084693048.1

13. 3-cis-2-trans-enoyl-CoA isomerase, EC 5.3.3.8
   Octadecenoyl-CoA (n-C18:1CoA) <=> Trans-Octadec-2-enoyl-CoA  (cytosol)
   Genes: WP_044831339.1 or WP_044833556.1 or WP_044833885.1 or WP_044835702.1 or WP_084692902.1

14. 3-hydroxyacyl-CoA dehydratase (3-hydroxyoctadecanoyl-CoA), EC 4.2.1.134
   (S)-3-Hydroxyoctadecanoyl-CoA <=> H2O + Trans-Octadec-2-enoyl-CoA  (cytosol)
   Genes: WP_044831339.1 or WP_044833556.1 or WP_044833885.1 or WP_044835702.1 or WP_084692441.1

15. 3-cis-2-trans-enoyl-CoA isomerase, EC 5.3.3.8
   Hexadecenoyl-CoA (n-C16:1CoA) <=> Trans-Hexadec-2-enoyl-CoA  (cytosol)
   Genes: WP_044831339.1 or WP_044833556.1 or WP_044833885.1 or WP_044835702.1 or WP_084692902.1

16. Acyl-CoA dehydrogenase (hexadecanoyl-CoA), EC 1.3.99.3
   FAD + Palmitoyl-CoA (n-C16:0CoA) <=> FADH2 + Trans-Hexadec-2-enoyl-CoA  (cytosol)
   Genes: WP_044830346.1 or WP_044831706.1 or WP_044831899.1 or WP_044833886.1 or WP_084693048.1

17. 3-hydroxyacyl-CoA dehydratase (3-hydroxyhexadecanoyl-CoA), EC 4.2.1.74
   (S)-3-Hydroxyhexadecanoyl-CoA <=> H2O + Trans-Hexadec-2-enoyl-CoA  (cytosol)
   Genes: WP_044831339.1 or WP_044833556.1 or WP_044833885.1 or WP_044835702.1 or WP_084692441.1 or WP_084692883.1

18. Phosphatidic acid synthase (Ecoli)
   Glycerol 3-phosphate + 0.14 Cis-hexadec-9-enoyl-[acyl-carrier protein] (n-C16:1) + 0.04 Myristoyl-ACP (n-C14:0ACP) + Cis-octadec-11-enoyl-[acyl-carrier protein] (n-C18:1) + 0.72 Palmitoyl-ACP (n-C16:0ACP) + 0.1 Cis-tetradec-7-enoyl-[acyl-carrier protein] (n-C14:1) => 2 Acyl carrier protein + 0.02 Phosphatidate (E.coli)  (cytosol)
   Genes: WP_044832184.1 and WP_044834308.1

19. Acetyl-CoA ACP transacylase, EC 2.3.1.86
   Acyl carrier protein + Acetyl-CoA <=> Acetyl-ACP + CoA  (cytosol)
   Genes: WP_044831348.1 or WP_044832466.1 or WP_044834010.1 or WP_044834078.1

20. Beta-ketoacyl-ACP synthase, EC 2.3.1.86
   Acetyl-ACP + H+ + Malonyl-[acyl-carrier protein] => Acyl carrier protein + Acetoacetyl-ACP + CO2  (cytosol)
   Genes: WP_044831348.1 or WP_044831638.1 or WP_044832466.1 or WP_044834010.1 or WP_044834078.1

21. Malonyl-CoA-ACP transacylase, EC 2.3.1.86
   Acyl carrier protein + Malonyl-CoA <=> CoA + Malonyl-[acyl-carrier protein]  (cytosol)
   Genes: WP_044835907.1 or WP_063888633.1 or (WP_044831639.1 and WP_063888633.1)

22. Beta-ketoacyl-ACP synthase (2), EC 2.3.1.180
   Acetyl-CoA + H+ + Malonyl-[acyl-carrier protein] => Acetoacetyl-ACP + CO2 + CoA  (cytosol)
   Genes: WP_044834010.1 or WP_044834078.1

23. 3-hydroxy-myristoyl-ACP synthesis
   Dodecanoyl-ACP (n-C12:0ACP) + 2 H+ + Malonyl-[acyl-carrier protein] + NADPH => (R)-3-Hydroxytetradecanoyl-[acyl-carrier protein] + Acyl carrier protein + CO2 + NADP+  (cytosol)
   Genes: (WP_044831638.1 and WP_044831640.1) or (WP_044831640.1 and WP_044832466.1)

24. Malonyl-ACP decarboxylase, EC 4.1.1.87
   H+ + Malonyl-[acyl-carrier protein] => Acetyl-ACP + CO2  (cytosol)
   Genes: WP_044832466.1 or WP_044834010.1 or WP_044834078.1

25. CDP-Diacylglycerol synthetase (Ecoli)
   CTP + H+ + 0.02 Phosphatidate (E.coli) <=> Diphosphate + 0.02 CDPdiacylglycerol (E coli)  (cytosol)
   Genes: WP_044833345.1

26. Phosphatidylglycerol synthase (Ecoli)
   Glycerol 3-phosphate + 0.02 CDPdiacylglycerol (E coli) <=> CMP + H+ + 0.02 Phosphatidylglycerophosphate (Ecoli)  (cytosol)
   Genes: WP_044836344.1

27. Phosphatidylglycerol phosphate phosphatase (Ecoli), EC 3.1.3.27
   H2O + 0.02 Phosphatidylglycerophosphate (Ecoli) => Phosphate + 0.02 Phosphatidylglycerol (Ecoli)  (cytosol)
   Genes: WP_044830717.1

28. Phosphatidylserine syntase (Ecoli)
   L-Serine + 0.02 CDPdiacylglycerol (E coli) <=> CMP + H+ + 0.02 Phosphatidylserine (Ecoli)  (cytosol)
   Genes: WP_053042945.1

29. Phosphatidylserine decarboxylase (Ecoli), EC 4.1.1.65
   H+ + 0.02 Phosphatidylserine (Ecoli) => CO2 + 0.02 Phosphatidylethanolamine (ecoli)  (cytosol)
   Genes: WP_044833874.1

30. Acetyl-CoA C-acetyltransferase, EC 2.3.1.9
   2 Acetyl-CoA <=> Acetoacetyl-CoA + CoA  (cytosol)
   Genes: WP_044830739.1 or WP_044831338.1 or WP_044832395.1

31. 3-hydroxyacyl-CoA dehydrogenase (acetoacetyl-CoA), EC 1.1.1.35
   Acetoacetyl-CoA + H+ + NADH <=> (S)-3-Hydroxybutanoyl-CoA + NAD+  (cytosol)
   Genes: WP_044831339.1 or WP_044833079.1 or WP_084692441.1

32. 3-hydroxyacyl-CoA dehydrogenase (acetoacetyl-CoA), EC 1.1.1.35
   (S)-3-Hydroxybutanoyl-CoA + NAD+ => Acetoacetyl-CoA + H+ + NADH  (cytosol)
   Genes: WP_044831339.1 or WP_084692441.1 or WP_084692902.1

33. 3-ketoacyl-CoA thiolase, EC 2.3.1.9
   Acetoacetyl-CoA + CoA => 2 Acetyl-CoA  (cytosol)
   Genes: WP_044830739.1 or WP_044831338.1 or WP_044833887.1

34. Acetyl-CoA C-acyltransferase (butanoyl-CoA) (r), EC 2.3.1.9
   Acetyl-CoA + Butanoyl-CoA <=> 3-Oxohexanoyl-CoA + CoA  (cytosol)
   Genes: WP_044830739.1 or WP_044831338.1 or WP_044832395.1

35. 3-hydroxyacyl-CoA dehydrogenase (3-oxohexanoyl-CoA), EC 1.1.1.35
   3-Oxohexanoyl-CoA + H+ + NADH <=> (S)-3-Hydroxyhexanoyl-CoA + NAD+  (cytosol)
   Genes: WP_044831339.1 or WP_044833079.1 or WP_084692441.1

36. 3-hydroxyacyl-CoA dehydrogenase (3-oxohexanoyl-CoA), EC 1.1.1.35
   (S)-3-Hydroxyhexanoyl-CoA + NAD+ => 3-Oxohexanoyl-CoA + H+ + NADH  (cytosol)
   Genes: WP_044831339.1 or WP_084692441.1 or WP_084692902.1

37. Acetyl-CoA C-acyltransferase (hexanoyl-CoA) (r), EC 2.3.1.9
   Acetyl-CoA + Hexanoyl-CoA (n-C6:0CoA) <=> 3-Oxooctanoyl-CoA + CoA  (cytosol)
   Genes: WP_044830739.1 or WP_044831338.1 or WP_044832395.1

38. 3-hydroxyacyl-CoA dehydrogenase (3-oxooctanoyl-CoA), EC 1.1.1.35
   3-Oxooctanoyl-CoA + H+ + NADH <=> (S)-3-Hydroxyoctanoyl-CoA + NAD+  (cytosol)
   Genes: WP_044831339.1 or WP_044833079.1 or WP_084692441.1

39. 3-hydroxyacyl-CoA dehydrogenase (3-oxooctanoyl-CoA), EC 1.1.1.35
   (S)-3-Hydroxyoctanoyl-CoA + NAD+ => 3-Oxooctanoyl-CoA + H+ + NADH  (cytosol)
   Genes: WP_044831339.1 or WP_084692441.1 or WP_084692902.1

40. Acetyl-CoA C-acyltransferase (octanoyl-CoA) (r), EC 2.3.1.9
   Acetyl-CoA + Octanoyl-CoA (n-C8:0CoA) <=> 3-Oxodecanoyl-CoA + CoA  (cytosol)
   Genes: WP_044830739.1 or WP_044831338.1 or WP_044832395.1

41. 3-hydroxyacyl-CoA dehydrogenase (3-oxodecanoyl-CoA), EC 1.1.1.35
   3-Oxodecanoyl-CoA + H+ + NADH <=> (S)-3-Hydroxydecanoyl-CoA + NAD+  (cytosol)
   Genes: WP_044831339.1 or WP_044833079.1 or WP_084692441.1

42. 3-hydroxyacyl-CoA dehydratase (3-hydroxydecanoyl-CoA), EC 4.2.1.74
   (S)-3-Hydroxydecanoyl-CoA <=> Trans-Dec-2-enoyl-CoA + H2O  (cytosol)
   Genes: WP_044831339.1 or WP_044833556.1 or WP_044833885.1 or WP_044835702.1 or WP_084692441.1 or WP_084692883.1

43. Acyl-CoA dehydrogenase (decanoyl-CoA), EC 1.3.99.3
   Decanoyl-CoA (n-C10:0CoA) + FAD <=> Trans-Dec-2-enoyl-CoA + FADH2  (cytosol)
   Genes: WP_044830346.1 or WP_044831706.1 or WP_044831899.1 or WP_044833886.1 or WP_084693048.1

44. 3-hydroxyacyl-CoA dehydrogenase (3-oxodecanoyl-CoA), EC 1.1.1.35
   (S)-3-Hydroxydecanoyl-CoA + NAD+ => 3-Oxodecanoyl-CoA + H+ + NADH  (cytosol)
   Genes: WP_044831339.1 or WP_084692441.1 or WP_084692902.1

45. Acetyl-CoA C-acyltransferase (dodecanoyl-CoA) (r), EC 2.3.1.9
   Acetyl-CoA + Dodecanoyl-CoA (n-C12:0CoA) <=> 3-Oxotetradecanoyl-CoA + CoA  (cytosol)
   Genes: WP_044830739.1 or WP_044831338.1 or WP_044832395.1

46. 3-hydroxyacyl-CoA dehydrogenase (3-oxotetradecanoyl-CoA), EC 1.1.1.35
   3-Oxotetradecanoyl-CoA + H+ + NADH <=> (S)-3-Hydroxytetradecanoyl-CoA + NAD+  (cytosol)
   Genes: WP_044831339.1 or WP_044833079.1 or WP_084692441.1

47. 3-hydroxyacyl-CoA dehydrogenase (3-oxotetradecanoyl-CoA), EC 1.1.1.35
   (S)-3-Hydroxytetradecanoyl-CoA + NAD+ => 3-Oxotetradecanoyl-CoA + H+ + NADH  (cytosol)
   Genes: WP_044831339.1 or WP_084692441.1 or WP_084692902.1

48. Acetyl-CoA C-acyltransferase (tetradecanoyl-CoA) (r), EC 2.3.1.9
   Acetyl-CoA + Tetradecanoyl-CoA (n-C14:0CoA) <=> 3-Oxohexadecanoyl-CoA + CoA  (cytosol)
   Genes: WP_044830739.1 or WP_044831338.1 or WP_044832395.1

49. 3-hydroxyacyl-CoA dehydrogenase (3-oxohexadecanoyl-CoA), EC 1.1.1.35
   3-Oxohexadecanoyl-CoA + H+ + NADH <=> (S)-3-Hydroxyhexadecanoyl-CoA + NAD+  (cytosol)
   Genes: WP_044831339.1 or WP_044833079.1 or WP_084692441.1

50. 3-hydroxyacyl-CoA dehydrogenase (3-oxohexadecanoyl-CoA), EC 1.1.1.35
   (S)-3-Hydroxyhexadecanoyl-CoA + NAD+ => 3-Oxohexadecanoyl-CoA + H+ + NADH  (cytosol)
   Genes: WP_044831339.1 or WP_084692441.1 or WP_084692902.1

51. Acetyl-CoA acyltransferase (hexadecanoyl-CoA), (r)
   3-Oxooctadecanoyl-CoA + CoA <=> Acetyl-CoA + Palmitoyl-CoA (n-C16:0CoA)  (cytosol)
   Genes: WP_044830739.1 or WP_044831338.1 or WP_044832395.1

52. Acetyl-CoA carboxylase, EC 6.4.1.2
   Acetyl-CoA + ATP + Bicarbonate => ADP + H+ + Malonyl-CoA + Phosphate  (cytosol)
   Genes: WP_044832473.1 and WP_044833336.1 and WP_044835725.1 and WP_044835726.1

53. Acetyl-CoA C-acyltransferase (decanoyl-CoA) (r), EC 2.3.1.9
   3-Oxododecanoyl-CoA + CoA => Acetyl-CoA + Decanoyl-CoA (n-C10:0CoA)  (cytosol)
   Genes: WP_044830739.1 or WP_044831338.1 or WP_044832395.1

54. 3-hydroxyacyl-CoA dehydrogenase (3-oxododecanoyl-CoA), EC 1.1.1.35
   3-Oxododecanoyl-CoA + H+ + NADH <=> (S)-3-Hydroxydodecanoyl-CoA + NAD+  (cytosol)
   Genes: WP_044831339.1 or WP_044833079.1 or WP_084692441.1

55. 3-hydroxyacyl-CoA dehydrogenase (3-oxododecanoyl-CoA), EC 1.1.1.35
   (S)-3-Hydroxydodecanoyl-CoA + NAD+ => 3-Oxododecanoyl-CoA + H+ + NADH  (cytosol)
   Genes: WP_044831339.1 or WP_084692441.1 or WP_084692902.1

56. 3-hydroxyacyl-CoA dehydrogenase (3-oxooctadecanoyl-CoA), peroxisomal, EC 1.1.1.35
   3-Oxooctadecanoyl-CoA + H+ + NADH <=> (S)-3-Hydroxyoctadecanoyl-CoA + NAD+  (cytosol)
   Genes: WP_044831339.1 or WP_044833079.1 or WP_084692441.1

57. 3-hydroxyacyl-CoA dehydrogenase (3-oxooctadecanoyl-CoA), EC 1.1.1.35
   (S)-3-Hydroxyoctadecanoyl-CoA + NAD+ => 3-Oxooctadecanoyl-CoA + H+ + NADH  (cytosol)
   Genes: WP_044831339.1 or WP_084692441.1 or WP_084692902.1

Subsystem: Membrane Lipid Metabolism